Base excision repair - Cupriavidus cauae
KEGG pathway ccax03410
Organism: Cupriavidus cauae (Prokaryotes > Bacteria > Betaproteobacteria > Cupriavidus)
Genes are placed on KEGG's reference pathway by orthology. The organism may not use every step.
Class: Genetic Information Processing > Replication and repair

[Genes]
- nth (KZ686_09030): endonuclease III [K10773; EC 3.2.2.-, 4.2.99.18]
- KZ686_01610: uracil-DNA glycosylase [K03648; EC 3.2.2.27]
- mutY (KZ686_05715): A/G-specific adenine glycosylase [K03575; EC 3.2.2.31]
- mutM (KZ686_05710): bifunctional DNA-formamidopyrimidine glycosylase/DNA-(apurinic or apyrimidinic site) lyase [K10563; EC 3.2.2.23, 4.2.99.18]
- KZ686_09355: DNA-3-methyladenine glycosylase [K01247; EC 3.2.2.21]
- KZ686_20610: helix-turn-helix domain-containing protein [K13529; EC 3.2.2.21]
- KZ686_02710: DNA-3-methyladenine glycosylase I [K01246; EC 3.2.2.20]
- KZ686_12480: uracil-DNA glycosylase [K21929; EC 3.2.2.27]
- KZ686_16540: UdgX family uracil-DNA binding protein [K21929; EC 3.2.2.27]
- KZ686_24105: UdgX family uracil-DNA binding protein [K21929; EC 3.2.2.27]
- xth (KZ686_04620): exodeoxyribonuclease III [K01142; EC 3.1.11.2]
- xth (KZ686_09710): exodeoxyribonuclease III [K01142; EC 3.1.11.2]
- xth (KZ686_21140): exodeoxyribonuclease III [K01142; EC 3.1.11.2]
- polA (KZ686_14630): DNA polymerase I [K02335; EC 2.7.7.7]
- recJ (KZ686_09130): single-stranded-DNA-specific exonuclease RecJ [K07462; EC 3.1.-.-]
- ligA (KZ686_12370): NAD-dependent DNA ligase LigA [K01972; EC 6.5.1.2]
